Organism: Cardiobacterium valvarum. Proteins placed by automatic annotation (unreviewed entries).

Member: mannonate dehydratase (EC 4.2.1.8). Genes: uxuA (NCTC13294_00547, A0A381E0Y0)
  D-mannonate = 2-dehydro-3-deoxy-D-gluconate + H2O [RHEA:20097]
Member: glucuronate isomerase (EC 5.3.1.12). Genes: uxaC (NCTC13294_01592, A0A381E9P8)
  aldehydo-D-galacturonate = keto-D-tagaturonate [RHEA:27702]
  D-glucuronate = D-fructuronate [RHEA:13049]

Pathway: pentose and glucuronate interconversion (carbohydrate metabolism) in Cardiobacterium valvarum.
